L-valine biosynthesis in Palleronia aestuarii

Class: Amino-acid biosynthesis. Proteins placed by automatic annotation (unreviewed entries).

Sub-pathway: L-valine from pyruvate
Step 1 of 4: acetolactate synthase (EC 2.2.1.6). Genes: LX81_01148 (A0A2W7NPH1), LX81_01146 (A0A2W7P527)
  2 pyruvate + H(+) = (2S)-2-acetolactate + CO2 [RHEA:25249]
Step 2 of 4: ketol-acid reductoisomerase (NADP(+)) (EC 1.1.1.86); ketol-acid reductoisomerase [NAD(P)(+)] (EC 1.1.1.383). Genes: ilvC (LX81_02512, A0A2W7Q0A7)
  (2R)-2,3-dihydroxy-3-methylbutanoate + NADP(+) = (2S)-2-acetolactate + NADPH + H(+) [RHEA:22068]
  (2R,3R)-2,3-dihydroxy-3-methylpentanoate + NADP(+) = (S)-2-ethyl-2-hydroxy-3-oxobutanoate + NADPH + H(+) [RHEA:13493]
Step 3 of 4: dihydroxy-acid dehydratase (EC 4.2.1.9). Genes: ilvD (LX81_02484, A0A2W7N6W5)
  (2R)-2,3-dihydroxy-3-methylbutanoate = 3-methyl-2-oxobutanoate + H2O [RHEA:24809]
  (2R,3R)-2,3-dihydroxy-3-methylpentanoate = (S)-3-methyl-2-oxopentanoate + H2O [RHEA:27694]
Step 4 of 4: branched-chain-amino-acid transaminase (EC 2.6.1.42). Genes: ilvE (LX81_03807, A0A2W7MV29)
  L-isoleucine + 2-oxoglutarate = (S)-3-methyl-2-oxopentanoate + L-glutamate [RHEA:24801]
  L-valine + 2-oxoglutarate = 3-methyl-2-oxobutanoate + L-glutamate [RHEA:24813]
  L-leucine + 2-oxoglutarate = 4-methyl-2-oxopentanoate + L-glutamate [RHEA:18321]
